A KEGG organism pathway
Organism: Caproicibacterium amylolyticum (Prokaryotes > Bacteria > Clostridia > Caproicibacterium)
Genes are placed on KEGG's reference pathway by orthology. The organism may not use every step.

[Reaction sequence 1]
(1) Acetyl-CoA <=> Acetyl phosphate. Acetyl-CoA + Orthophosphate <=> CoA + Acetyl phosphate (R00230, EC 2.3.1.8). Catalysed by phosphate acetyltransferase: pta (H6X83_05355).
(2) Acetyl phosphate <=> Acetate. ATP + Acetate <=> ADP + Acetyl phosphate (R00315, EC 2.7.2.1). Catalysed by acetate kinase: H6X83_09200.

This pathway is Taurine and hypotaurine metabolism - Caproicibacterium amylolyticum.
KEGG pathway caml00430
Class: Metabolism > Metabolism of other amino acids

[Modules complete in this genome]
Phosphate acetyltransferase-acetate kinase pathway, acetyl-CoA => acetate (M00579)
